Methylglyoxal degradation in Plesiomonas shigelloides 302-73

Class: Secondary metabolite metabolism. Proteins placed by automatic annotation (unreviewed entries).

Sub-pathway: (R)-lactate from methylglyoxal
Step 1 of 2: lactoylglutathione lyase (EC 4.4.1.5). Genes: PLESHI_10860 (R8APW0)
  (R)-S-lactoylglutathione = methylglyoxal + glutathione [RHEA:19069]
Step 2 of 2: hydroxyacylglutathione hydrolase (EC 3.1.2.6). Genes: gloB (PLESHI_04157, R8ATS1)
  an S-(2-hydroxyacyl)glutathione + H2O = a 2-hydroxy carboxylate + glutathione + H(+) [RHEA:21864]
